Ergosterol biosynthesis in Colletotrichum tofieldiae

Class: Steroid metabolism. Proteins placed by automatic annotation (unreviewed entries).

Other members. Genes: CT0861_00732 (A0A166QKD5)
